Organism: Solanum tuberosum
Source: MapMan bin assignment (Mercator4 v7, UniTato)

Genes assigned to this bin (3):
- Soltu.DM.01G035180
- Soltu.DM.06G034400
- Soltu.DM.05G020200

MapMan bin: 14 > 5 > 1 > 2 > 7
Identifier: 14.5.1.2.7
Parent bin: RNA biosynthesis > DNA-binding transcriptional regulation > basic DNA-binding domain > basic helix-loop-helix (bHLH) domain
